Type IVB secretion/DNA transfer system in Candidatus Methylomirabilis oxyfera

Genome GCA_000091165.1 (Other_Bacteria); 1 of 7 orthologous groups present.

- DotG, Type IVB secretion/DNA transfer system protein DotG/IcmE, contains pentapeptide repeats (COG1357): DAMO_1622 (CBE68682.1, 142 aa), DAMO_1791 (CBE68849.1, 239 aa)
Not found in this genome: DotC (COG6034), DotD (COG6035), DotE (COG6036), DotF (COG6037), DotH (COG6038), DotN (COG6039)
